Coenzyme metabolism > prenylquinone biosynthesis > solanesyl diphosphate synthase activities
Hordeum vulgare, MapMan bin assignment (PLAZA 5.0)

Identifier: 7.8.2
Parent bin: Coenzyme metabolism > prenylquinone biosynthesis
Child terms with annotated genes: Coenzyme metabolism > prenylquinone biosynthesis > solanesyl diphosphate synthase activities > solanesyl diphosphate synthase (SPS1/2) (1); Coenzyme metabolism > prenylquinone biosynthesis > solanesyl diphosphate synthase activities > trans-long-chain prenyl diphosphate synthase (PPPS) (1)

Coenzyme metabolism > prenylquinone biosynthesis > solanesyl diphosphate synthase activities > solanesyl diphosphate synthase (SPS1/2) (1):
- Horvu_MOREX_1H01G595700

Coenzyme metabolism > prenylquinone biosynthesis > solanesyl diphosphate synthase activities > trans-long-chain prenyl diphosphate synthase (PPPS) (1):
- Horvu_MOREX_7H01G629500
